# TMEM11
Organism: Homo sapiens
Evidence: text mining, prediction, high-throughput screens or automatic expansion of pathway diagrams; not curated as such by hand
Identifier: P17152
Protein name: Transmembrane protein 11, mitochondrial

Text-mined or predicted regulation:
Transcription factors without a cited paper, each regulates transcription of TMEM11: CEBPA, CTCF, E2F1, ETS1, FOXA1, STAT1, TFAP2C [PAZAR, DoRothEA confidence D]; E2F4 [ARACNe-GTEx, PAZAR, DoRothEA confidence D]; SIX5 [ENCODE-proximal, ReMap, DoRothEA confidence D]; ZNF197 [ReMap, DoRothEA confidence D]